Organism: Sporomusa malonica. Proteins placed by automatic annotation (unreviewed entries).

Other members. Genes: lspA (SAMN04488500_10589, A0A1W2A6B0)

Pathway: lipoprotein biosynthesis (signal peptide cleavage) (protein modification) in Sporomusa malonica.
